Sulfur metabolism in Camelus dromedarius

Class: Energy metabolism. Proteins placed by automatic annotation (unreviewed entries).

Member: sulfite oxidase (EC 1.8.3.1). Genes: Cadr_000016641 (A0A5N4DGC9)
  sulfite + O2 + H2O = sulfate + H2O2 [RHEA:24600]
